Organism: Lotus japonicus
Source: MapMan bin assignment (PLAZA 5.0)

Genes assigned to this bin (4):
Lj1g0014872 Lj1g0017441 Lj1g0019186 Lj1g0024560

MapMan bin: Nutrient uptake > metal homeostasis > copper > regulation > bHLH-Ib-class iron/copper homeostasis regulator
Identifier: 25.4.3.1.3
Parent bin: Nutrient uptake > metal homeostasis > copper > regulation
